Organism: Serratia oryzae. Proteins placed by automatic annotation (unreviewed entries).

Sub-pathway: L-glutamate from L-proline
Step 2 of 2: L-glutamate gamma-semialdehyde dehydrogenase (EC 1.2.1.88); proline dehydrogenase (EC 1.5.5.2). Genes: putA (BMI79_06335, A0A1S8CMI7)
  L-glutamate 5-semialdehyde + NAD(+) + H2O = L-glutamate + NADH + 2 H(+) [RHEA:30235]
  L-proline + a quinone = (S)-1-pyrroline-5-carboxylate + a quinol + H(+) [RHEA:23784]

Pathway: L-proline degradation into L-glutamate (amino-acid degradation) in Serratia oryzae.
